AGORA2 Collinsella aerofaciens ERR2230090: Methionine and cysteine metabolism
Organism: Collinsella aerofaciens ERR2230090
12 reactions and 12 genes.

reaction | equation | compartment | EC | gene rule | PMID
AHCYSNS_r: S-adenosylhomocysteine nucleosidase reversible | S-Adenosyl-L-homocysteine + H2O <=> Adenine + S-Ribosyl-L-homocysteine | cytosol | 3.2.2.9 | ERR2230090.contigs.RAST.CDS.335 and ERR2230090.contigs.RAST.CDS.335 | -
RHCCE: S-ribosylhomocysteine cleavage enzyme | S-Ribosyl-L-homocysteine => 4,5-dihydroxy-2,3-pentanedione + L-homocysteine | cytosol | 4.4.1.21 | ERR2230090.contigs.RAST.CDS.11 | -
AHSERL3: O-Acetyl-L-homoserine acetate-lyase | O-Acetyl-L-homoserine + Reduced thioredoxin + thiosulfate(2-) <=> Acetate + H+ + L-homocysteine + Sulfite + Oxidized thioredoxin | cytosol | 2.5.1.49 | ERR2230090.contigs.RAST.CDS.1892 or ERR2230090.contigs.RAST.CDS.403 | -
CYSS3r: cysteine synthase (Thiosulfate) | O-Acetyl-L-serine + Reduced thioredoxin + thiosulfate(2-) <=> Acetate + L-cysteine + H+ + Sulfite + Oxidized thioredoxin | cytosol | 2.5.1.47 | ERR2230090.contigs.RAST.CDS.1663 | -
METSr: 5-MethyltetrahydrofolateL-homocysteine S-methyltransferase | 5-Methyltetrahydrofolate + L-homocysteine <=> H+ + L-methionine + 5,6,7,8-Tetrahydrofolate | cytosol | 2.1.1.13 | (ERR2230090.contigs.RAST.CDS.998 or ERR2230090.contigs.RAST.CDS.1776) or ERR2230090.contigs.RAST.CDS.1775 | -
METAT: Methionine Adenosyltransferase | ATP + H2O + L-methionine => S-Adenosyl-L-methionine + phosphate + Diphosphate | cytosol | 2.5.1.6 | ERR2230090.contigs.RAST.CDS.1198 | -
AHSERL2: O-acetylhomoserine (thiol)-lyase | O-Acetyl-L-homoserine + Hydrogen sulfide => Acetate + H+ + L-homocysteine | cytosol | 2.5.1.49 | ERR2230090.contigs.RAST.CDS.403 or ERR2230090.contigs.RAST.CDS.1892 | -
HSST: homoserine O-succinyltransferase | L-homoserine + Succinyl-CoA => CoA + O-Succinyl-L-homoserine | cytosol | 2.3.1.46 | ERR2230090.contigs.RAST.CDS.1338 | -
SHSL2: O-succinylhomoserine lyase (H2S), irreversible | Hydrogen sulfide + O-Succinyl-L-homoserine => H+ + L-homocysteine + Succinate | cytosol | 4.2.99.9 | ERR2230090.contigs.RAST.CDS.1892 or ERR2230090.contigs.RAST.CDS.403 | -
SERATi: Serine acetyltransferase (EC 2.3.1.30) | Acetyl-CoA + L-serine => O-Acetyl-L-serine + CoA | cytosol | 2.3.1.30 | ERR2230090.contigs.RAST.CDS.1063 | -
CYSS: cysteine synthase | O-Acetyl-L-serine + Hydrogen sulfide => Acetate + L-cysteine + H+ | cytosol | 2.5.1.47 | ERR2230090.contigs.RAST.CDS.1663 | -
r0060: L-Serine Ammonia-Lyase Ec:4.3.1.17 | L-serine => Ammonium + Pyruvate | cytosol | 4.3.1.17 | ERR2230090.contigs.RAST.CDS.1197 and unknown gene | -